Organism: Sylvia borin. Proteins placed by automatic annotation (unreviewed entries).

Sub-pathway: CTP from cytidine
Step 1 of 3: uridine/cytidine kinase (EC 2.7.1.48). Genes: Uck1 (SYLBOR_R02055, A0A7L1FAH8), Uckl1_1 (SYLBOR_R00117, A0A7L1FB93), Uck2 (SYLBOR_R00187, A0A7L1FKG6)
  cytidine + ATP = CMP + ADP + H(+) [RHEA:24674]
  uridine + ATP = UMP + ADP + H(+) [RHEA:16825]

Pathway: CTP biosynthesis via salvage pathway (pyrimidine metabolism) in Sylvia borin.
